7-cyano-7-deazaguanine biosynthesis in Natrialba swarupiae

Class: Purine metabolism. Proteins placed by automatic annotation (unreviewed entries).

Member: 7-carboxy-7-deazaguanine synthase (EC 4.3.99.3). Genes: queE (FYC77_02375, A0A5D5AUZ3)
  6-carboxy-5,6,7,8-tetrahydropterin + H(+) = 7-carboxy-7-carbaguanine + NH4(+) [RHEA:27974]
Member: 7-cyano-7-deazaguanine synthase (EC 6.3.4.20). Genes: queC (FYC77_02370, A0A5D5ANP1)
  7-carboxy-7-carbaguanine + NH4(+) + 2 ATP = 7-cyano-7-carbaguanine + 2 AMP + 2 diphosphate + 2 H(+) [RHEA:27982]
